Organism: Candidatus Blochmanniella pennsylvanica str. BPEN. Proteins placed by automatic annotation (unreviewed entries).

Sub-pathway: L-leucine from 3-methyl-2-oxobutanoate
Step 4 of 4: branched-chain-amino-acid transaminase (EC 2.6.1.42). Genes: ilvE (BPEN_612, Q491Y9)
  L-isoleucine + 2-oxoglutarate = (S)-3-methyl-2-oxopentanoate + L-glutamate [RHEA:24801]
  L-valine + 2-oxoglutarate = 3-methyl-2-oxobutanoate + L-glutamate [RHEA:24813]
  L-leucine + 2-oxoglutarate = 4-methyl-2-oxopentanoate + L-glutamate [RHEA:18321]

Pathway: L-leucine biosynthesis (amino-acid biosynthesis) in Candidatus Blochmanniella pennsylvanica str. BPEN.
